Carbohydrate-active enzymes of one genome, by CAZy family (locus or protein name [GenBank protein]).
Glycoside Hydrolases (GH) in 9 proteins; GlycosylTransferases (GT) in 15 proteins; Carbohydrate Esterases (CE) in 4 proteins; Carbohydrate-Binding Modules (CBM) in 5 proteins

GH3
  SporoS204_06505 [ARF13826.1]
GH13
  SporoS204_13810 [ARF15133.1]
GH18
  SporoS204_08930 [ARF14259.1]
GH23
  SporoS204_13895 [ARF15784.1]
GH73
  SporoS204_13215 [ARF15022.1]
  SporoS204_12885 [ARF14970.1]
GH126
  SporoS204_05835 [ARF13720.1]
GHnc
  SporoS204_00865 [ARF12848.1]
GT2
  SporoS204_08945 [ARF14262.1]
  SporoS204_05820 [ARF13717.1]
GT4
  SporoS204_15805 [ARF15494.1]
  SporoS204_13265 [ARF15030.1]
GT26
  SporoS204_12455 [ARF14892.1]
GT28
  SporoS204_01070 [ARF12887.1]
GT51
  SporoS204_04480 [ARF13482.1]
  SporoS204_05125 [ARF13596.1]
  SporoS204_03305 [ARF13291.1]
  SporoS204_12035 [ARF14813.1]
  SporoS204_15865 [ARF15504.1]
GT119
  SporoS204_14435 [ARF15243.1]
  SporoS204_14230 [ARF15207.1]
  SporoS204_10950 [ARF14622.1]
GTnc
  SporoS204_11905 [ARF14790.1]
CE4
  SporoS204_02895 [ARF13218.1]
  SporoS204_06020 [ARF13736.1]
  SporoS204_08955 [ARF14264.1]
  SporoS204_07850 [ARF15709.1]
CBM48
  SporoS204_12580 [ARF14915.1]
CBM50
  SporoS204_13105 [ARF15004.1]
  SporoS204_13290 [ARF15035.1]
  SporoS204_02115 [ARF13076.1]
CBM50+CBM50+GH18
  SporoS204_03855 [ARF13392.1]

Together, these records describe Sporosarcina ureae S204.